Pyridoxine 5'-phosphate biosynthesis in Thermophagus xiamenensis

Class: Cofactor biosynthesis. Proteins placed by automatic annotation (unreviewed entries).

Sub-pathway: pyridoxine 5'-phosphate from D-erythrose 4-phosphate
Step 2 of 5: 4-phosphoerythronate dehydrogenase (EC 1.1.1.290). Genes: pdxB (SAMN05444380_101196, A0A1I1UWK4)
  4-phospho-D-erythronate + NAD(+) = (R)-3-hydroxy-2-oxo-4-phosphooxybutanoate + NADH + H(+) [RHEA:18829]
Step 3 of 5: phosphoserine transaminase (EC 2.6.1.52). Genes: serC (SAMN05444380_11867, A0A1I2DCQ0)
  4-(phosphooxy)-L-threonine + 2-oxoglutarate = (R)-3-hydroxy-2-oxo-4-phosphooxybutanoate + L-glutamate [RHEA:16573]
  O-phospho-L-serine + 2-oxoglutarate = 3-phosphooxypyruvate + L-glutamate [RHEA:14329]
Step 5 of 5: pyridoxine 5'-phosphate synthase (EC 2.6.99.2). Genes: pdxJ (SAMN05444380_106131, A0A1I1XVG9)
  3-amino-2-oxopropyl phosphate + 1-deoxy-D-xylulose 5-phosphate = pyridoxine 5'-phosphate + phosphate + 2 H2O + H(+) [RHEA:15265]
